Thyroid hormone biosynthesis in Betta splendens

Class: Hormone biosynthesis. Proteins placed by automatic annotation (unreviewed entries).

Member: NAD(P)H oxidase (H2O2-forming) (EC 1.6.3.1). Genes: duox (A0A6P7MS31)
  NADPH + O2 + H(+) = H2O2 + NADP(+) [RHEA:11260]
  NADH + O2 + H(+) = H2O2 + NAD(+) [RHEA:11264]
